# Quorum sensing - Selenomonas sp. oral taxon 920
KEGG pathway selt02024
Organism: Selenomonas sp. oral taxon 920 (Prokaryotes > Bacteria > other Bacillota > Selenomonas)
The steps and any description are KEGG's general ones. This genome's genes are matched to them by orthology.
Class: Cellular Processes > Cellular community - prokaryotes

Quorum sensing (QS) is a regulatory system that allows bacteria to share information about cell density and adjust gene expression accordingly. All QS bacteria produce and release chemical signal molecules called autoinducers (AIs) that increase in concentration as a function of cell density. The most commonly studied AIs belong to one of the following three categories: acylated homoserine lactones, also referred to as AI-1, used by Gram-negative bacteria; peptide signals, used by Gram-positive bacteria; and AI-2, used by both Gram-negative and Gram-positive bacteria. QS can be divided into at least 4 steps: production of AIs by the bacterial cell; release of AIs, either actively or passively, into the surrounding environment; recognition of AIs by specific receptors; and leading to changes in gene regulation once they exceed a threshold concentration. The processes controlled by QS include virulence, competence, conjugation, antibiotic production, motility, sporulation, and biofilm formation.

## Genes
* BCS37_08120: RNA chaperone Hfq [K03666]
* BCS37_07405: anthranilate synthase component I [K01657; EC 4.1.3.27]
* BCS37_07410: aminodeoxychorismate/anthranilate synthase component II [K01658; EC 4.1.3.27]
* BCS37_11360: P-type conjugative transfer ATPase TrbB [K20527; EC 7.4.2.8]
* BCS37_11355: hypothetical protein [K20528]
* BCS37_11350: hypothetical protein [K20529]
* BCS37_11340: hypothetical protein [K20530; EC 7.4.2.8]
* BCS37_11635: hypothetical protein [K20266]
* BCS37_11630: conjugal transfer protein TrbL [K07344]
* BCS37_11390: hypothetical protein [K20531]
* BCS37_11385: hypothetical protein [K20532]
* BCS37_11380: hypothetical protein [K20533]
* BCS37_09790: ethanolamine utilization protein EutJ [K01999]
* BCS37_09795: ABC transporter permease [K01997]
* BCS37_09800: ABC transporter [K01998]
* livG (BCS37_09805): high-affinity branched-chain amino acid ABC transporter ATP-binding protein LivG [K01995]
* BCS37_09810: ABC transporter ATP-binding protein [K01996]
* BCS37_02330: hypothetical protein [K01897; EC 6.2.1.3]
* BCS37_00200: beta-mannosidase [K01218; EC 3.2.1.78]
* BCS37_08835: riboflavin biosynthesis protein RibD [K11752; EC 3.5.4.26, 1.1.1.193]
* BCS37_00930: peptide ABC transporter substrate-binding protein [K02035]
* BCS37_02635: peptide ABC transporter [K02035]
* BCS37_05415: diguanylate phosphodiesterase [K02035]
* BCS37_02645: nickel ABC transporter permease subunit NikB [K02033]
* BCS37_05425: nickel ABC transporter permease [K02033]
* nikC (BCS37_02640): nickel ABC transporter permease subunit NikC [K02034]
* nikC (BCS37_05420): nickel ABC transporter permease subunit NikC [K02034]
* BCS37_02630: ABC transporter [K02031]
* BCS37_05410: peptide ABC transporter ATP-binding protein [K02031]
* BCS37_05405: peptide ABC transporter ATP-binding protein [K02032]
* BCS37_00095: hypothetical protein [K03217]
* BCS37_03700: preprotein translocase subunit SecE [K03073]
* BCS37_02470: preprotein translocase subunit SecG [K03075]
* BCS37_08975: preprotein translocase subunit SecY [K03076]
* BCS37_07120: preprotein translocase subunit YajC [K03210]
* secA (BCS37_10975): preprotein translocase subunit SecA [K03070; EC 7.4.2.8]
* BCS37_05175: signal recognition particle-docking protein FtsY [K03110]
* BCS37_07540: signal recognition particle protein [K03106; EC 3.6.5.4]
* BCS37_02545: DNA-binding response regulator [K07692]
* BCS37_03220: hypothetical protein
